Pentose and glucuronate interconversions - Pseudochrobactrum sp. XF203
KEGG pathway psxf00040
Organism: Pseudochrobactrum sp. XF203 (Prokaryotes > Bacteria > Alphaproteobacteria > Pseudochrobactrum)
The steps and any description are KEGG's general ones. This genome's genes are matched to them by orthology.
Class: Metabolism > Carbohydrate metabolism

Glucuronate degradation, glucuronate => pyruvate + glyceraldehyde-3P (module M00061, complete in this genome)
(1) D-Glucuronate <=> D-Fructuronate (R01482, EC 5.3.1.12). Catalysed by glucuronate isomerase: uxaC (LDL70_02310).
(2) D-Fructuronate <=> D-Mannonate. D-Mannonate + NAD+ <=> D-Fructuronate + NADH + H+ (R02454, EC 1.1.1.57). Catalysed by fructuronate reductase: LDL70_02305.
(3) D-Mannonate <=> 2-Dehydro-3-deoxy-D-gluconate. D-Mannonate <=> 2-Dehydro-3-deoxy-D-gluconate + H2O (R05606, EC 4.2.1.8). Catalysed by mannonate dehydratase: uxuA (LDL70_02320).
(4) 2-Dehydro-3-deoxy-D-gluconate <=> 2-Dehydro-3-deoxy-6-phospho-D-gluconate. ATP + 2-Dehydro-3-deoxy-D-gluconate <=> ADP + 2-Dehydro-3-deoxy-6-phospho-D-gluconate (R01541, EC 2.7.1.45). Catalysed by 2-dehydro-3-deoxygluconokinase: LDL70_02330, LDL70_12735.
(5) 2-Dehydro-3-deoxy-6-phospho-D-gluconate <=> Pyruvate + D-Glyceraldehyde 3-phosphate. 2-Dehydro-3-deoxy-6-phospho-D-gluconate <=> D-Glyceraldehyde 3-phosphate + Pyruvate (R05605, EC 4.1.2.14). Catalysed by 2-dehydro-3-deoxyphosphogluconate aldolase / (4S)-4-hydroxy-2-oxoglutarate aldolase: LDL70_11395.

Further reactions
- UDP-glucose <=> UDP-glucuronate. UDP-glucose + H2O + 2 NAD+ <=> UDP-glucuronate + 2 NADH + 2 H+ (R00286, EC 1.1.1.22). Catalysed by UDPglucose 6-dehydrogenase: LDL70_01950.
- D-Xylulose <=> D-Xylulose 5-phosphate. ATP + D-Xylulose <=> ADP + D-Xylulose 5-phosphate (R01639, EC 2.7.1.17). Catalysed by xylulokinase: xylB (LDL70_01235).
- D-Glucose 1-phosphate => UDP-glucose. UTP + D-Glucose 1-phosphate <=> Diphosphate + UDP-glucose (R00289, EC 2.7.7.9). Catalysed by UTP--glucose-1-phosphate uridylyltransferase: galU (LDL70_11455).
- D-Galacturonate <=> D-Tagaturonate (R01983, EC 5.3.1.12). Catalysed by glucuronate isomerase: uxaC.
- 2,5-Dioxopentanoate => 2-Oxoglutarate. 2,5-Dioxopentanoate + NAD+ + H2O <=> 2-Oxoglutarate + NADH + H+ (R11768, EC 1.2.1.-). Catalysed by alpha-ketoglutaric semialdehyde dehydrogenase: LDL70_00965.
- D-Xylose <=> D-Xylulose (R01432, EC 5.3.1.5). Catalysed by xylose isomerase: xylA (LDL70_03295).
- D-Xylulose <=> D-Lyxose (R01898, EC 5.3.1.15). Catalysed by D-lyxose ketol-isomerase: LDL70_10200.
- 2-Dehydro-3-deoxy-D-gluconate <=> (4S)-4,6-Dihydroxy-2,5-dioxohexanoate. 2-Dehydro-3-deoxy-D-gluconate + NAD+ <=> (4S)-4,6-Dihydroxy-2,5-dioxohexanoate + NADH + H+ (R01542, EC 1.1.1.127). Catalysed by 2-dehydro-3-deoxy-D-gluconate 5-dehydrogenase: LDL70_11875.
- D-Ribulose 5-phosphate <=> D-Xylulose 5-phosphate (R01529, EC 5.1.3.1). Catalysed by ribulose-phosphate 3-epimerase: rpe (LDL70_08900).
- D-Ribulose <=> D-Ribulose 5-phosphate. ATP + D-Ribulose <=> ADP + D-Ribulose 5-phosphate (R01526, EC 2.7.1.47). Catalysed by D-ribulokinase: LDL70_03930.

Modules complete in this genome
- Glucuronate degradation, glucuronate => pyruvate + glyceraldehyde-3P (M00061)
